Cardiac muscle contraction - Tupaia chinensis (Chinese tree shrew)
KEGG pathway tup04260
Organism: Tupaia chinensis (Chinese tree shrew) (Eukaryotes > Animals > Mammals > Scandentia)
Derived from the reference map by orthology, which does not show that the pathway is active here.
Class: Organismal Systems > Circulatory system

Contraction of the heart is a complex process initiated by the electrical excitation of cardiac myocytes (excitation-contraction coupling, ECC). In cardiac myocytes, Ca2+ influx induced by activation of voltage-dependent L-type Ca channels (DHP receptors) upon membrane depolarization triggers the release of Ca2+ via Ca2+ release channels (ryanodine receptors) of sarcoplasmic reticulum (SR) through a Ca2+ -induced Ca release (CICR) mechanism. Ca2+ ions released via the CICR mechanism diffuse through the cytosolic space to contractile proteins to bind to troponinC resulting in the release of inhibition induced by troponinI. The Ca2+ binding to troponinC thereby triggers the sliding of thin and thick filaments, that is, the activation of a crossbridge and subsequent cardiac force development and/or cell shortening. Recovery occurs as Ca2+ is pumped out of the cell by the Na+/Ca2+ exchanger (NCX) or is returned to the sarcoplasmic reticulum (SR) by sarco(endo)plasmic Ca2+ -ATPase (SERCA) pumps on the non-junctional region of the SR.

Interactions and regulation (reference wiring, genes placed by orthology)
* Key: -> activation, -| inhibition, => induced expression, =| repressed expression, --- binding, -+- dissociation, ..> indirect effect, -/- lost interaction, ... state change.
* the complex of 102494318 [TRDN]/106736346 [TRDN] + ASPH + RYR2 --- CASQ2
* 102494318 [TRDN]/106736346 [TRDN] --- HRC
* HRC --- ATP2A1 group (ATP2A1, ATP2A3, ATP2A2, 106734944 [ATP2A])
* Calcium cation --- TNNC1
* TNNC1 --- TNNI3; TNNT2
* TNNI3 --- TNNT2
* TNNI3 -+- ACTC1
* TNNT2 --- TPM1 group (TPM1, TPM2, TPM3, TPM4)
* TPM1 group --- ACTC1
* ACTC1 --- MYH6 group (MYH6, MYH7, MYL2, MYL3, MYL4)
* Calcium cation -+- TNNC1
* TNNI3 --- ACTC1
* TNNT2 --- TNNC1
* ACTC1 -+- MYH6 group

Genes
* CACNA1D (102484770): calcium voltage-gated channel subunit alpha1 D [K04851]
* CACNA1F (102482779): calcium voltage-gated channel subunit alpha1 F [K04853]
* CACNA1S (102481015): calcium voltage-gated channel subunit alpha1 S [K04857]
* CACNB1 (102475272): calcium voltage-gated channel auxiliary subunit beta 1 [K04862]
* CACNB2 (102473215): calcium voltage-gated channel auxiliary subunit beta 2 [K04863]
* CACNB3 (102502262): calcium voltage-gated channel auxiliary subunit beta 3 [K04864]
* CACNB4 (102474154): calcium voltage-gated channel auxiliary subunit beta 4 [K04865]
* CACNA2D1 (102482417): calcium voltage-gated channel auxiliary subunit alpha2delta 1 [K04858]
* CACNA2D2 (102494398): calcium voltage-gated channel auxiliary subunit alpha2delta 2 [K04859]
* CACNA2D3 (102489976): calcium voltage-gated channel auxiliary subunit alpha2delta 3 [K04860]
* CACNA2D4 (102472656): calcium voltage-gated channel auxiliary subunit alpha2delta 4 [K04861]
* CACNG1 (102496795): calcium voltage-gated channel auxiliary subunit gamma 1 [K04866]
* CACNG2 (102495760): calcium voltage-gated channel auxiliary subunit gamma 2 [K04867]
* CACNG3 (102493923): calcium voltage-gated channel auxiliary subunit gamma 3 [K04868]
* CACNG4 (102489456): calcium voltage-gated channel auxiliary subunit gamma 4 [K04869]
* CACNG5 (102496364): calcium voltage-gated channel auxiliary subunit gamma 5 [K04870]
* CACNG6 (102483172): calcium voltage-gated channel auxiliary subunit gamma 6 [K04871]
* CACNG7 (102482749): calcium voltage-gated channel auxiliary subunit gamma 7 [K04872]
* CACNG8 (102497622): calcium voltage-gated channel auxiliary subunit gamma 8 [K04873]
* RYR2 (102473653): ryanodine receptor 2 [K04962]
* ASPH (102478772): aspartate beta-hydroxylase [K00476; EC 1.14.11.16]
* CASQ2 (102482325): calsequestrin 2 [K23445]
* 102494318: triadin [K23449]
* 106736346: triadin [K23449]
* HRC (102501603): histidine rich calcium binding protein [K23450]
* ATP2A1 (102499870): ATPase sarcoplasmic/endoplasmic reticulum Ca2+ transporting 1 [K05853; EC 7.2.2.10]
* ATP2A3 (102478604): ATPase sarcoplasmic/endoplasmic reticulum Ca2+ transporting 3 [K05853; EC 7.2.2.10]
* ATP2A2 (102497660): sarcoplasmic/endoplasmic reticulum calcium ATPase 2 [K05853; EC 7.2.2.10]
* 106734944: sarcoplasmic/endoplasmic reticulum calcium ATPase 2-like [K05853; EC 7.2.2.10]
* TNNC1 (102495882): troponin C1, slow skeletal and cardiac type [K05865]
* TNNI3 (102497806): troponin I3, cardiac type [K12044]
* TNNT2 (102483271): troponin T2, cardiac type [K12045]
* TPM1 (102488590): tropomyosin 1 (alpha) [K10373]
* TPM2 (102470225): tropomyosin 2 (beta) [K10374]
* TPM3 (102489298): tropomyosin 3 [K09290]
* TPM4 (102482207): tropomyosin 4 [K10375]
* ACTC1 (102486241): actin, alpha, cardiac muscle 1 [K12314]
* MYH6 (102484562): myosin heavy chain 6 [K17751]
* MYH7 (102485681): myosin heavy chain 7 [K17751]
* MYL2 (102502505): myosin light chain 2 [K10351]
* MYL3 (102474564): myosin light chain 3 [K12749]
* MYL4 (102475162): myosin light chain 4 [K12750]
* UQCRFS1 (102472121): cytochrome b-c1 complex subunit Rieske, mitochondrial [K00411; EC 7.1.1.8]
* CYC1 (102491121): ubiquinol-cytochrome c reductase cytochrome c1 subunit [K00413]
* UQCRC1 (102501709): cytochrome b-c1 complex subunit 1, mitochondrial [K00414]
* UQCRC2 (102501413): cytochrome b-c1 complex subunit 2, mitochondrial [K00415]
* 102478775: ubiquinol-cytochrome c reductase subunit 6 [K00416]
* UQCRH (102487394): ubiquinol-cytochrome c reductase subunit 6 [K00416]
* 102476254: ubiquinol-cytochrome c reductase subunit 7 [K00417]
* UQCRB (102497898): ubiquinol-cytochrome c reductase subunit 7 [K00417]
* UQCRQ (102491724): ubiquinol-cytochrome c reductase subunit 8 [K00418]
* 102495148: ubiquinol-cytochrome c reductase subunit 9 [K00419]
* UQCR11 (102497900): ubiquinol-cytochrome c reductase subunit 10 [K00420]
* COX4I2 (102486208): cytochrome c oxidase subunit 4 [K02263]
* COX4I1 (102468896): cytochrome c oxidase subunit 4 [K02263]
* 102499602: cytochrome c oxidase subunit 4 [K02263]
* 106733330: cytochrome c oxidase subunit 5a [K02264]
* 102495433: cytochrome c oxidase subunit 5a [K02264]
* COX5B (102472545): cytochrome c oxidase subunit 5b [K02265]
* COX6A2 (102482351): cytochrome c oxidase subunit 6a [K02266]
* COX6A1 (102499038): cytochrome c oxidase subunit 6a [K02266]
* 102486489: cytochrome c oxidase subunit 6b [K02267]
* 102470061: cytochrome c oxidase subunit 6b [K02267]
* 102496921: cytochrome c oxidase subunit 6b [K02267]
* 102485962: cytochrome c oxidase subunit 6b [K02267]
* 102473533: cytochrome c oxidase subunit 6b [K02267]
* COX6B2 (102499878): cytochrome c oxidase subunit 6b [K02267]
* 102473692: cytochrome c oxidase subunit 6b [K02267]
* 102471301: cytochrome c oxidase subunit 6b [K02267]
* COX6B1 (102483128): cytochrome c oxidase subunit 6b [K02267]
* 102499736: cytochrome c oxidase subunit 6c [K02268]
* 102473676: cytochrome c oxidase subunit 6c [K02268]
* 102481250: cytochrome c oxidase subunit 6c [K02268]
* 102502668: cytochrome c oxidase subunit 6c [K02268]
* COX6C (102495237): cytochrome c oxidase subunit 6c [K02268]
* 102483892: cytochrome c oxidase subunit 6c [K02268]
* 102480389: cytochrome c oxidase subunit 6c [K02268]
* 102474121: cytochrome c oxidase subunit 6c [K02268]
* 102495328: cytochrome c oxidase subunit 6c [K02268]
* 102477164: cytochrome c oxidase subunit 6c [K02268]
* 102500176: cytochrome c oxidase subunit 6c [K02268]
* COX7A2L (102470904): cytochrome c oxidase subunit 7a [K02270]
* COX7A1 (102502142): cytochrome c oxidase subunit 7a [K02270]
* COX7A2 (102496006): cytochrome c oxidase subunit 7a [K02270]
* COX7B (102498058): cytochrome c oxidase subunit 7b [K02271]
* 102475894: cytochrome c oxidase subunit 7b [K02271]
* 106735671: cytochrome c oxidase subunit 7c [K02272]
* 102493822: cytochrome c oxidase subunit 7c [K02272]
* COX7C (102491733): cytochrome c oxidase subunit 7c [K02272]
* COX8A (102489755): cytochrome c oxidase subunit 8 [K02273]
* 102501939: cytochrome c oxidase subunit 8 [K02273]
* SLC8A1 (102498817): solute carrier family 8 member A1 [K05849]
* SLC8A2 (102501744): solute carrier family 8 member A2 [K05849]
* SLC8A3 (102500864): solute carrier family 8 member A3 [K05849]
* SLC9A6 (102472059): solute carrier family 9 member A6 [K12041]
* SLC9A7 (102490278): solute carrier family 9 member A7 [K12041]
* ATP1A3 (102475448): ATPase Na+/K+ transporting subunit alpha 3 [K01539; EC 7.2.2.13]
* ATP1A2 (102483255): sodium/potassium-transporting ATPase subunit alpha-2 [K01539; EC 7.2.2.13]
* ATP1A1 (102483994): ATPase Na+/K+ transporting subunit alpha 1 [K01539; EC 7.2.2.13]
* ATP1B1 (102481090): ATPase Na+/K+ transporting subunit beta 1 [K01540]
* ATP1B2 (102467892): ATPase Na+/K+ transporting subunit beta 2 [K01540]
* ATP1B3 (102486693): ATPase Na+/K+ transporting subunit beta 3 [K01540]
* 102493344: sodium/potassium-transporting ATPase subunit beta [K01540]
* ATP1B4 (102474656): ATPase Na+/K+ transporting family member beta 4 [K01540]
* FXYD2 (102481218): FXYD domain containing ion transport regulator 2 [K01538]
* SLC9A1 (102501147): solute carrier family 9 member A1 [K05742]

Compounds on the reference map, across all species
Calcium cation; H+; Potassium cation; Sodium cation

Related pathways
* Calcium signaling pathway
